Phospholipid biosynthesis in Dictyoglomus thermophilum H-6-12 ATCC 35947

Genome GCF_000020965.1 (Other_Bacteria); 2 of 8 orthologous groups present.

- PlsC, 1-acyl-sn-glycerol-3-phosphate acyltransferase (COG0204; EC 2.3.1.51): DICTH_RS04970 (WP_012548028.1, 220 aa), DICTH_RS04975 (WP_012547319.1, 211 aa)
- PgsA, Phosphatidylglycerophosphate synthase (COG0558; EC 2.7.8.5): DICTH_RS04775 (WP_236608285.1, 173 aa), DICTH_RS06520 (WP_012547892.1, 165 aa), DICTH_RS08455 (WP_012548413.1, 174 aa)
Not found in this genome: PlsB (COG2937), CdsA (COG0575), Cls (COG1502), Psd (COG0688), PgpA (COG1267), PgpB (COG0671)
